A KEGG organism pathway
Organism: Actinomadura sp. WMMB 499 (Prokaryotes > Bacteria > Actinomycetota > Actinomadura)
Derived from the reference map by orthology, which does not show that the pathway is active here.

Reaction sequence 1:
1. Pyruvate + Thiamin diphosphate => 2-(alpha-Hydroxyethyl)thiamine diphosphate. Pyruvate + Thiamin diphosphate <=> 2-(alpha-Hydroxyethyl)thiamine diphosphate + CO2 (R00014, EC 1.2.4.1). Catalysed by pyruvate dehydrogenase E1 component subunit alpha: pdhA (F7P10_06385); pyruvate dehydrogenase E1 component subunit beta: F7P10_06390; pyruvate dehydrogenase E1 component: aceE (F7P10_07035).
2. 2-(alpha-Hydroxyethyl)thiamine diphosphate + Enzyme N6-(lipoyl)lysine <=> [Dihydrolipoyllysine-residue acetyltransferase] S-acetyldihydrolipoyllysine + Thiamin diphosphate (R03270, EC 1.2.4.1). Catalysed by pyruvate dehydrogenase E1 component subunit alpha: pdhA; pyruvate dehydrogenase E1 component subunit beta: F7P10_06390; pyruvate dehydrogenase E1 component: aceE.
3. [Dihydrolipoyllysine-residue acetyltransferase] S-acetyldihydrolipoyllysine => Acetyl-CoA + Enzyme N6-(dihydrolipoyl)lysine. Acetyl-CoA + Enzyme N6-(dihydrolipoyl)lysine <=> CoA + [Dihydrolipoyllysine-residue acetyltransferase] S-acetyldihydrolipoyllysine (R02569, EC 2.3.1.12). Catalysed by pyruvate dehydrogenase E2 component (dihydrolipoyllysine-residue acetyltransferase): F7P10_06395, sucB (F7P10_36170).
* Alternative to steps 1-3: Pyruvate => Acetyl-CoA. Pyruvate + CoA + NAD+ <=> Acetyl-CoA + CO2 + NADH + H+ (R00209, EC 1.2.1.104). Catalysed by pyruvate dehydrogenase E1 component subunit alpha: pdhA; pyruvate dehydrogenase E1 component subunit beta: F7P10_06390; pyruvate dehydrogenase E1 component: aceE; dihydrolipoyl dehydrogenase: lpdA (F7P10_27960), lpdA (F7P10_36175); pyruvate dehydrogenase E2 component (dihydrolipoyllysine-residue acetyltransferase): F7P10_06395, sucB.
4. Enzyme N6-(dihydrolipoyl)lysine <=> Enzyme N6-(lipoyl)lysine. Enzyme N6-(dihydrolipoyl)lysine + NAD+ <=> Enzyme N6-(lipoyl)lysine + NADH + H+ (R07618, EC 1.8.1.4). Catalysed by dihydrolipoyl dehydrogenase: lpdA.

Reaction sequence 2:
1. Octanoyl-[acp] => [Lipoyl-carrier protein E2]-N6-octanoyl-L-lysine. Octanoyl-[acp] + Lipoyl-carrier protein E2 <=> [Lipoyl-carrier protein E2]-N6-octanoyl-L-lysine + Acyl-carrier protein (R12427, EC 2.3.1.181). Catalysed by lipoyl(octanoyl) transferase: lipB (F7P10_10340).
2. [Lipoyl-carrier protein E2]-N6-octanoyl-L-lysine => Enzyme N6-(dihydrolipoyl)lysine. [Lipoyl-carrier protein E2]-N6-octanoyl-L-lysine + [Fe-S] cluster scaffold protein carrying a [4Fe-4S]2+ cluster + 2 S-Adenosyl-L-methionine + 2 Reduced [2Fe-2S] ferredoxin + 8 H+ <=> Enzyme N6-(dihydrolipoyl)lysine + [Fe-S] cluster scaffold protein + 2 Hydrogen sulfide + 4 Fe2+ + 2 L-Methionine + 2 5'-Deoxyadenosine + 2 Oxidized [2Fe-2S] ferredoxin (R12423, EC 2.8.1.8). Catalysed by lipoyl synthase: lipA (F7P10_36155).
3. From the substrate of step 1: Octanoyl-[acp] => [Glycine cleavage system H]-N6-octanoyl-L-lysine. Octanoyl-[acp] + Glycine cleavage system H <=> [Glycine cleavage system H]-N6-octanoyl-L-lysine + Acyl-carrier protein (R12428, EC 2.3.1.181). Catalysed by lipoyl(octanoyl) transferase: lipB.
4. [Glycine cleavage system H]-N6-octanoyl-L-lysine => Dihydrolipoylprotein. [Glycine cleavage system H]-N6-octanoyl-L-lysine + [Fe-S] cluster scaffold protein carrying a [4Fe-4S]2+ cluster + 2 S-Adenosyl-L-methionine + 2 Reduced [2Fe-2S] ferredoxin + 8 H+ <=> Dihydrolipoylprotein + [Fe-S] cluster scaffold protein + 2 Hydrogen sulfide + 4 Fe2+ + 2 L-Methionine + 2 5'-Deoxyadenosine + 2 Oxidized [2Fe-2S] ferredoxin (R12424, EC 2.8.1.8). Catalysed by lipoyl synthase: lipA.

Reaction sequence 3:
1. Glycine + Lipoylprotein <=> [Protein]-S8-aminomethyldihydrolipoyllysine + CO2 (R03425, EC 1.4.4.2). Catalysed by glycine cleavage system P protein (glycine dehydrogenase): gcvP (F7P10_41485).
2. [Protein]-S8-aminomethyldihydrolipoyllysine + Tetrahydrofolate <=> Dihydrolipoylprotein + 5,10-Methylenetetrahydrofolate + Ammonia (R04125, EC 2.1.2.10). Catalysed by glycine cleavage system T protein (aminomethyltransferase): gcvT (F7P10_27690).
3. Dihydrolipoylprotein <=> Lipoylprotein. Dihydrolipoylprotein + NAD+ <=> Lipoylprotein + NADH + H+ (R03815, EC 1.8.1.4). Catalysed by dihydrolipoyl dehydrogenase: lpdA.
4. From the substrate of step 2: Glycine + Tetrahydrofolate => Ammonia + 5,10-Methylenetetrahydrofolate. Glycine + Tetrahydrofolate + NAD+ <=> 5,10-Methylenetetrahydrofolate + Ammonia + CO2 + NADH + H+ (R01221, EC 1.4.1.27). Catalysed by glycine cleavage system P protein (glycine dehydrogenase): gcvP; dihydrolipoyl dehydrogenase: lpdA; glycine cleavage system T protein (aminomethyltransferase): gcvT; glycine cleavage system H protein: gcvH (F7P10_27685).

Further reactions:
* Links Enzyme N6-(dihydrolipoyl)lysine + 2-Methylpropanoyl-CoA and [Dihydrolipoyllysine-residue (2-methylpropanoyl)transferase] S-(2-methylpropanoyl)dihydrolipoyllysine. 2-Methylpropanoyl-CoA + Enzyme N6-(dihydrolipoyl)lysine <=> CoA + [Dihydrolipoyllysine-residue (2-methylpropanoyl)transferase] S-(2-methylpropanoyl)dihydrolipoyllysine (R02662, EC 2.3.1.168). Catalysed by 2-oxoisovalerate dehydrogenase E2 component (dihydrolipoyl transacylase): F7P10_02175, F7P10_22930.
* Links Enzyme N6-(dihydrolipoyl)lysine + (S)-2-Methylbutanoyl-CoA and [Dihydrolipoyllysine-residue (2-methylpropanoyl)transferase] S-(2-methylbutanoyl)dihydrolipoyllysine. (S)-2-Methylbutanoyl-CoA + Enzyme N6-(dihydrolipoyl)lysine <=> CoA + [Dihydrolipoyllysine-residue (2-methylpropanoyl)transferase] S-(2-methylbutanoyl)dihydrolipoyllysine (R03174, EC 2.3.1.168). Catalysed by 2-oxoisovalerate dehydrogenase E2 component (dihydrolipoyl transacylase): F7P10_02175, F7P10_22930.
* Links Enzyme N6-(dihydrolipoyl)lysine + 3-Methylbutanoyl-CoA and [Dihydrolipoyllysine-residue (2-methylpropanoyl)transferase] S-(3-methylbutanoyl)dihydrolipoyllysine. 3-Methylbutanoyl-CoA + Enzyme N6-(dihydrolipoyl)lysine <=> CoA + [Dihydrolipoyllysine-residue (2-methylpropanoyl)transferase] S-(3-methylbutanoyl)dihydrolipoyllysine (R04097, EC 2.3.1.168). Catalysed by 2-oxoisovalerate dehydrogenase E2 component (dihydrolipoyl transacylase): F7P10_02175, F7P10_22930.
* 2-Oxoglutarate + Thiamin diphosphate => 3-Carboxy-1-hydroxypropyl-ThPP. 2-Oxoglutarate + Thiamin diphosphate <=> 3-Carboxy-1-hydroxypropyl-ThPP + CO2 (R00621, EC 1.2.4.2). Catalysed by multifunctional 2-oxoglutarate metabolism enzyme: F7P10_32280.
* 3-Carboxy-1-hydroxypropyl-ThPP + Enzyme N6-(lipoyl)lysine <=> [Dihydrolipoyllysine-residue succinyltransferase] S-succinyldihydrolipoyllysine + Thiamin diphosphate (R03316, EC 1.2.4.2). Catalysed by multifunctional 2-oxoglutarate metabolism enzyme: F7P10_32280.
* Links Thiamin diphosphate + 3-Methyl-2-oxobutanoic acid and 2-Methyl-1-hydroxypropyl-ThPP. 3-Methyl-2-oxobutanoic acid + Thiamin diphosphate <=> 2-Methyl-1-hydroxypropyl-ThPP + CO2 (R07599, EC 1.2.4.4). Catalysed by 2-oxoisovalerate dehydrogenase E1 component subunit alpha: pdhA (F7P10_02165), pdhA (F7P10_22940); 2-oxoisovalerate dehydrogenase E1 component subunit beta: F7P10_02170, F7P10_22935.
* Links 2-Methyl-1-hydroxypropyl-ThPP + Enzyme N6-(lipoyl)lysine and Thiamin diphosphate + [Dihydrolipoyllysine-residue (2-methylpropanoyl)transferase] S-(2-methylpropanoyl)dihydrolipoyllysine. 2-Methyl-1-hydroxypropyl-ThPP + Enzyme N6-(lipoyl)lysine <=> [Dihydrolipoyllysine-residue (2-methylpropanoyl)transferase] S-(2-methylpropanoyl)dihydrolipoyllysine + Thiamin diphosphate (R07600, EC 1.2.4.4). Catalysed by 2-oxoisovalerate dehydrogenase E1 component subunit alpha: pdhA; 2-oxoisovalerate dehydrogenase E1 component subunit beta: F7P10_02170, F7P10_22935.
* Links Thiamin diphosphate + 4-Methyl-2-oxopentanoate and 3-Methyl-1-hydroxybutyl-ThPP. 4-Methyl-2-oxopentanoate + Thiamin diphosphate <=> 3-Methyl-1-hydroxybutyl-ThPP + CO2 (R07601, EC 1.2.4.4). Catalysed by 2-oxoisovalerate dehydrogenase E1 component subunit alpha: pdhA; 2-oxoisovalerate dehydrogenase E1 component subunit beta: F7P10_02170, F7P10_22935.
* Links 3-Methyl-1-hydroxybutyl-ThPP + Enzyme N6-(lipoyl)lysine and Thiamin diphosphate + [Dihydrolipoyllysine-residue (2-methylpropanoyl)transferase] S-(3-methylbutanoyl)dihydrolipoyllysine. 3-Methyl-1-hydroxybutyl-ThPP + Enzyme N6-(lipoyl)lysine <=> [Dihydrolipoyllysine-residue (2-methylpropanoyl)transferase] S-(3-methylbutanoyl)dihydrolipoyllysine + Thiamin diphosphate (R07602, EC 1.2.4.4). Catalysed by 2-oxoisovalerate dehydrogenase E1 component subunit alpha: pdhA; 2-oxoisovalerate dehydrogenase E1 component subunit beta: F7P10_02170, F7P10_22935.
* Links Thiamin diphosphate + (S)-3-Methyl-2-oxopentanoic acid and 2-Methyl-1-hydroxybutyl-ThPP. (S)-3-Methyl-2-oxopentanoic acid + Thiamin diphosphate <=> 2-Methyl-1-hydroxybutyl-ThPP + CO2 (R07603, EC 1.2.4.4). Catalysed by 2-oxoisovalerate dehydrogenase E1 component subunit alpha: pdhA; 2-oxoisovalerate dehydrogenase E1 component subunit beta: F7P10_02170, F7P10_22935.
* Links 2-Methyl-1-hydroxybutyl-ThPP + Enzyme N6-(lipoyl)lysine and Thiamin diphosphate + [Dihydrolipoyllysine-residue (2-methylpropanoyl)transferase] S-(2-methylbutanoyl)dihydrolipoyllysine. 2-Methyl-1-hydroxybutyl-ThPP + Enzyme N6-(lipoyl)lysine <=> [Dihydrolipoyllysine-residue (2-methylpropanoyl)transferase] S-(2-methylbutanoyl)dihydrolipoyllysine + Thiamin diphosphate (R07604, EC 1.2.4.4). Catalysed by 2-oxoisovalerate dehydrogenase E1 component subunit alpha: pdhA; 2-oxoisovalerate dehydrogenase E1 component subunit beta: F7P10_02170, F7P10_22935.
* [Dihydrolipoyllysine-residue succinyltransferase] S-succinyldihydrolipoyllysine => Succinyl-CoA + Enzyme N6-(dihydrolipoyl)lysine. Succinyl-CoA + Enzyme N6-(dihydrolipoyl)lysine <=> CoA + [Dihydrolipoyllysine-residue succinyltransferase] S-succinyldihydrolipoyllysine (R02570, EC 2.3.1.61). Catalysed by multifunctional 2-oxoglutarate metabolism enzyme: F7P10_32280.
* (R)-Lipoate => Lipoyl-AMP. ATP + (R)-Lipoate <=> Diphosphate + Lipoyl-AMP (R07770, EC 6.3.1.20). Catalysed by lipoate---protein ligase: F7P10_07595.
* Octanoic acid => [Lipoyl-carrier protein E2]-N6-octanoyl-L-lysine. ATP + Octanoic acid + Lipoyl-carrier protein E2 <=> [Lipoyl-carrier protein E2]-N6-octanoyl-L-lysine + AMP + Diphosphate (R12429, EC 6.3.1.20). Catalysed by lipoate---protein ligase: F7P10_07595.
* (R)-Lipoate => Lipoylprotein. ATP + (R)-Lipoate + Glycine cleavage system H <=> Lipoylprotein + AMP + Diphosphate (R12433, EC 6.3.1.20). Catalysed by lipoate---protein ligase: F7P10_07595.
* Dihydrolipoate => Dihydrolipoyl-AMP. ATP + Dihydrolipoate <=> Dihydrolipoyl-AMP + Diphosphate (R12434). Catalysed by lipoate---protein ligase: F7P10_07595.
* (R)-Lipoate => Enzyme N6-(lipoyl)lysine. ATP + (R)-Lipoate + Lipoyl-carrier protein E2 <=> Enzyme N6-(lipoyl)lysine + AMP + Diphosphate (R12449, EC 6.3.1.20). Catalysed by lipoate---protein ligase: F7P10_07595.

This pathway is Lipoic acid metabolism - Actinomadura sp. WMMB 499.
KEGG pathway actw00785
Class: Metabolism > Metabolism of cofactors and vitamins

Modules complete in this genome:
* Glycine cleavage system (M00621)
* Pyruvate oxidation, pyruvate => acetyl-CoA (M00307)
* Lipoic acid biosynthesis, plants and bacteria, octanoyl-ACP => dihydrolipoyl-E2/H (M00881)
